Fatty acid biosynthesis in Zizania palustris

Class: Lipid metabolism. Proteins placed by automatic annotation (unreviewed entries).

Member: very-long-chain (3R)-3-hydroxyacyl-CoA dehydratase (EC 4.2.1.134). Genes: GUJ93_ZPchr0008g13522 (A0A8J5R4T2), GUJ93_ZPchr0001g29828 (A0A8J5RNQ7), GUJ93_ZPchr0001g30442 (A0A8J5RTX8), GUJ93_ZPchr0001g30869 (A0A8J5VB13), GUJ93_ZPchr0079g2775 (A0A8J5VHQ7)
  a very-long-chain (3R)-3-hydroxyacyl-CoA = a very-long-chain (2E)-enoyl-CoA + H2O [RHEA:45812]
Other members. Genes: GUJ93_ZPchr0010g7409 (A0A8J5WBF7)
